L-leucine biosynthesis in Candidatus Azobacteroides pseudotrichonymphae genomovar. CFP2

Class: Amino-acid biosynthesis. Proteins placed by automatic annotation (unreviewed entries).

Sub-pathway: L-leucine from 3-methyl-2-oxobutanoate
Step 1 of 4: 2-isopropylmalate synthase (EC 2.3.3.13). Genes: leuA (CFPG_589, B6YRN0)
  3-methyl-2-oxobutanoate + acetyl-CoA + H2O = (2S)-2-isopropylmalate + CoA + H(+) [RHEA:21524]
Step 2 of 4: 3-isopropylmalate dehydratase (EC 4.2.1.33). Genes: CFPG_590 (B6YRN1)
  (2R,3S)-3-isopropylmalate = (2S)-2-isopropylmalate [RHEA:32287]
Step 3 of 4: 3-isopropylmalate dehydrogenase (EC 1.1.1.85). Genes: leuB (CFPG_565, B6YRK6)
  (2R,3S)-3-isopropylmalate + NAD(+) = 4-methyl-2-oxopentanoate + CO2 + NADH [RHEA:32271]
Step 4 of 4: branched-chain-amino-acid transaminase (EC 2.6.1.42). Genes: CFPG_253 (B6YQP4)
  L-isoleucine + 2-oxoglutarate = (S)-3-methyl-2-oxopentanoate + L-glutamate [RHEA:24801]
  L-valine + 2-oxoglutarate = 3-methyl-2-oxobutanoate + L-glutamate [RHEA:24813]
  L-leucine + 2-oxoglutarate = 4-methyl-2-oxopentanoate + L-glutamate [RHEA:18321]
